Galactose metabolism in unclassified Bacteroidales [Alistipes] sp. CAG:435 (metagenomic species pangenome msp_0064)
Subsystem of Gut microbiome atlas model msp_0064, a genome-scale metabolic model of unclassified Bacteroidales [Alistipes] sp. CAG:435 (metagenomic species pangenome msp_0064). It holds 21 reactions.
The model file names no subsystems; reactions are grouped by the subsystem or pathway that their identifiers have in BiGG, VMH, KEGG or MetaCyc, so a group may be only a fragment of its pathway.

- UDP-glucose <=> UDP-galactose in the cytosol. UDPglucose 4-epimerase (EC 5.1.3.2), no gene assigned.
- UDP-galactose <=> UDP-D-galacto-1,4-furanose in the cytosol. UDP-D-galactopyranose furanomutase (EC 5.4.99.9), no gene assigned.
- UDP-glucose + D-Galactose 1-phosphate <=> UDP-galactose + Glucose-1-phosphate in the cytosol. UDPglucose:alpha-D-galactose-1-phosphate uridylyltransferase (EC 2.7.7.12), no gene assigned.
- H2O + Galactosylglycerol => Glycerol + Galactose in the cytosol. Galactosylglycerol galactohydrolase (EC 3.2.1.22), no gene assigned.
- ATP + Galactose => ADP + D-Galactose 1-phosphate in the cytosol. ATP:D-galactose 1-phosphotransferase (EC 2.7.1.6), no gene assigned.
- H2O + Galactinol => Galactose + L-Inositol in the cytosol. 1-alpha-D-Galactosyl-myo-inositol galactohydrolase (EC 3.2.1.22), no gene assigned.
- H2O + Epimelibiose => Galactose + D-Mannose in the cytosol. Epimelibiose galactohydrolase (EC 3.2.1.22), no gene assigned.
- H2O + Melibiitol => Galactose + Sorbitol in the cytosol. Melibiitol galactohydrolase (EC 3.2.1.22), no gene assigned.
- ATP + D-Tagatose 6-phosphate => ADP + D-Tagatose 1,6-biphosphate in the cytosol. ATP:D-tagatose-6-phosphate 1-phosphotransferase (EC 2.7.1.11, 2.7.1.144, 2.7.1.145, 2.7.1.56), no gene assigned.
- D-Tagatose 1,6-biphosphate <=> Glycerone-phosphate + Glyceraldehyde3-phosphate in the cytosol. D-Tagatose 1,6-bisphosphate triosephosphate lyase (EC 4.1.2.40), no gene assigned.
- ITP + D-Tagatose 6-phosphate <=> IDP + D-Tagatose 1,6-biphosphate in the cytosol. ITP:D-Tagatose 6-phosphate 1-phosphotransferase (EC 2.7.1.11), no gene assigned.
- CTP + D-Tagatose 6-phosphate => CDP + D-Tagatose 1,6-biphosphate in the cytosol. CTP:D-Tagatose 6-phosphate 1-phosphotransferase (EC 2.7.1.11), no gene assigned.
- UTP + D-Tagatose 6-phosphate => UDP + D-Tagatose 1,6-biphosphate in the cytosol. UTP:D-Tagatose 6-phosphate 1-phosphotransferase (EC 2.7.1.11), no gene assigned.
- H2O + Stachyose => Galactose + Melitose in the cytosol. a-galactosidase (stachyose) (EC 3.2.1.22), no gene assigned.
- H2O + Melitose => Sucrose + Galactose in the cytosol. Raffinose galactohydrolase (EC 3.2.1.22), no gene assigned.
- H2O + Sucrose => D-Glucose + D-Fructose in the cytosol. alpha-D-Glucoside glucohydrolase (EC 3.2.1.20, 3.2.1.26, 3.2.1.48), no gene assigned.
- H2O + Manninotriose => Galactose + Melibiose in the cytosol. rxn03838 (EC 3.2.1.22), no gene assigned.
- H2O + Melibiose => D-Glucose + Galactose in the cytosol. alpha-D-Glucoside glucohydrolase (EC 3.2.1.20, 3.2.1.22), no gene assigned.
- H+ + Dulcose + Protein N-pros-phosphohistidine => Galactitol 1-phosphate + Protein histidine in the cytosol. Protein-N(pai)-phosphohistidine:sugar N(pai)-phosphotransferase (EC 2.7.1.69), no gene assigned.
- H+ + N-Acetyl-D-chondrosamine + Protein N-pros-phosphohistidine => N-Acetyl-D-galactosamine 6-phosphate + Protein histidine in the cytosol. Protein-N(pai)-phosphohistidine:N-Acetyl-D-galactosamine (EC 2.7.1.69), no gene assigned.
- H+ + D-Chondrosamine + Protein N-pros-phosphohistidine => D-Galactosamine 6-phosphate + Protein histidine in the cytosol. Protein-N(pai)-phosphohistidine:D-Galactosamine (EC 2.7.1.69), no gene assigned.